EMBL GEMs Euryhalocaulis caribicus JL2009: Transport, Outer Membrane Porin
Organism: Euryhalocaulis caribicus JL2009
65 reactions and 4 genes.
The model file names no subsystems; reactions are grouped by the subsystem or pathway that their identifiers have in BiGG, VMH, KEGG or MetaCyc, so a group may be only a fragment of its pathway.

reaction | equation | compartment | EC | gene rule | PMID
2PGtex: D Glycerate 2 phosphate transport via diffusion extracellular to periplasm | D-Glycerate 2-phosphate [extracellular space] ⇌ D-Glycerate 2-phosphate [periplasm] | several | - | WP_022698953.1 | -
3PGtex: 3 Phospho D glycerate transport via diffusion extracellular to periplasm | 3-Phospho-D-glycerate [extracellular space] ⇌ 3-Phospho-D-glycerate [periplasm] | several | - | WP_022698953.1 | -
ACONCtex: Cisaconitat transport via diffusion extracellular to periplasm | Cis-Aconitate [extracellular space] ⇌ Cis-Aconitate [periplasm] | several | - | WP_022698953.1 | -
ACtex: Acetate transport via diffusion (extracellular to periplasm) | Acetate [extracellular space] ⇌ Acetate [periplasm] | several | - | WP_027068256.1 | -
ASO3tex: Arsenite transport via diffusion (extracellular to periplasm) | Arsenite [extracellular space] ⇌ Arsenite [periplasm] | several | - | - | -
ASPtex: L-aspartate transport via diffusion (extracellular to periplasm) | L-Aspartate [extracellular space] ⇌ L-Aspartate [periplasm] | several | - | - | -
BUTtex: Butyrate transport via diffusion (extracellular to periplasm) | Butyrate (n-C4:0) [extracellular space] ⇌ Butyrate (n-C4:0) [periplasm] | several | - | WP_027068256.1 | -
CA2tex: Calcium (Ca+2) transport via diffusion (extracellular to periplasm) | Calcium [extracellular space] ⇌ Calcium [periplasm] | several | 3.6.3.8 | WP_027068256.1 | -
CD2tex: Cadmium (Cd+2) transport via diffusion (extracellular to periplasm) | Cadmium [extracellular space] ⇌ Cadmium [periplasm] | several | - | WP_027068256.1 | -
CHLtex: Choline transport via diffusion (extracellular to periplasm) | Choline [extracellular space] ⇌ Choline [periplasm] | several | - | - | -
CLBtex: Cellobiose transport transport via diffusion extracellular to periplasm | Cellobiose [extracellular space] ⇌ Cellobiose [periplasm] | several | - | WP_022698953.1 | -
CLBtpp: Cellobiose transport via permease | Cellobiose [periplasm] → Cellobiose [cytosol] | several | - | - | -
CLtex: Chloride (Cl-1) transport via diffusion (extracellular to periplasm) | Chloride [extracellular space] ⇌ Chloride [periplasm] | several | - | WP_027068256.1 | -
CO2tex: CO2 transport via diffusion (extracellular to periplasm) | CO2 [extracellular space] ⇌ CO2 [periplasm] | several | - | WP_027068256.1 | -
COBALT2tex: Cobalt (Co+2) transport via diffusion (extracellular to periplasm) | Co2+ [extracellular space] ⇌ Co2+ [periplasm] | several | - | WP_027068256.1 | -
CU2tex: Copper (Cu+2) transport via diffusion (extracellular to periplasm) | Cu2+ [extracellular space] ⇌ Cu2+ [periplasm] | several | - | WP_027068256.1 | -
CUtex: Copper (Cu+1) transport via diffusion (extracellular to periplasm) | Cu+ [extracellular space] ⇌ Cu+ [periplasm] | several | - | WP_027068256.1 | -
DARBtex: D-arabinose transport via diffusion (extracellular to periplasm) | D Arabinose [extracellular space] ⇌ D Arabinose [periplasm] | several | - | WP_022698953.1 | -
DCAtex: Decanoate transport via diffusion (extracellular to periplasm) | Decanoate (n-C10:0) [extracellular space] ⇌ Decanoate (n-C10:0) [periplasm] | several | - | - | -
DRIBtex: Deoxyribose transport via diffusion extracellular to periplasm | Deoxyribose [extracellular space] ⇌ Deoxyribose [periplasm] | several | - | WP_022698953.1 | -
ETHAtex: Ethanolamine transport via diffusion (extracellular) | Ethanolamine [extracellular space] ⇌ Ethanolamine [periplasm] | several | - | - | -
ETOHtex: Ethanol transport via diffusion (extracellular to periplasm) | Ethanol [extracellular space] ⇌ Ethanol [periplasm] | several | - | WP_027068256.1 | -
FE2tex: Iron (II) transport via diffusion (extracellular to periplasm) | Fe2+ [extracellular space] ⇌ Fe2+ [periplasm] | several | - | WP_027068256.1 | -
FE3tex: Iron (III) transport via diffusion (extracellular to periplasm) | Fe3+ [extracellular space] ⇌ Fe3+ [periplasm] | several | - | WP_027068256.1 | -
FOAMtex: Formamide transport via diffusion extracellular to periplasm | Formamide [extracellular space] ⇌ Formamide [periplasm] | several | - | WP_022698953.1 | -
FRUtex: D-fructose transport via diffusion (extracellular to periplasm) | D-Fructose [extracellular space] ⇌ D-Fructose [periplasm] | several | - | - | -
G3PEtex: Glycero-3-phosphoethanolamine transport via diffusion (extracellular to periplasm) | Sn-Glycero-3-phosphoethanolamine [extracellular space] ⇌ Sn-Glycero-3-phosphoethanolamine [periplasm] | several | - | - | -
G3PGtex: Glycerophoglycerol transport via diffusion (extracellular to periplasm) | Glycerophosphoglycerol [extracellular space] ⇌ Glycerophosphoglycerol [periplasm] | several | - | - | -
GALBDtex: Beta D-galactose transport via diffusion (extracellular to periplasm) | Beta D-Galactose [extracellular space] ⇌ Beta D-Galactose [periplasm] | several | - | - | -
GALtex: D-galactose transport via diffusion (extracellular to periplasm) | D-Galactose [extracellular space] ⇌ D-Galactose [periplasm] | several | - | - | -
GALURtex: D-galacturonate transport via diffusion (extracellular to periplasm) | D-Galacturonate [extracellular space] ⇌ D-Galacturonate [periplasm] | several | - | WP_027068256.1 | -
GLCNtex: D-gluconate transport via diffusion (extracellular to periplasm) | D-Gluconate [extracellular space] ⇌ D-Gluconate [periplasm] | several | - | - | -
GLCtex: Glucose transport via diffusion (extracellular to periplasm) | D-Glucose [extracellular space] ⇌ D-Glucose [periplasm] | several | - | - | -
GLCURtex: D-glucuronat transport via diffusion (extracellular to periplasm) | D-Glucuronate [extracellular space] ⇌ D-Glucuronate [periplasm] | several | - | WP_027068256.1 | -
GLYCtex: Glycerol transport via diffusion (extracellular to periplasm) | Glycerol [extracellular space] ⇌ Glycerol [periplasm] | several | - | WP_027068256.1 | -
H2Otex: H2O transport via diffusion (extracellular to periplasm) | H2O [extracellular space] ⇌ H2O [periplasm] | several | - | WP_022698526.1 or WP_027068256.1 or WP_081639537.1 (can also be spontaneous) | -
H2tex: Hydrogen transport via diffusion (extracellular to periplasm) | H2 [extracellular space] ⇌ H2 [periplasm] | several | - | WP_027068256.1 | -
Htex: Proton transport via diffusion (extracellular to periplasm) | H+ [extracellular space] ⇌ H+ [periplasm] | several | - | WP_027068256.1 | -
HYXNtex: Hypoxanthine transport via diffusion (extracellular to periplasm) | Hypoxanthine [extracellular space] ⇌ Hypoxanthine [periplasm] | several | - | WP_027068256.1 | -
ICITtex: Citrate transport via diffusion extracellular to periplasm | Isocitrate [extracellular space] ⇌ Isocitrate [periplasm] | several | - | WP_022698953.1 | -
ILEtex: L-isoleucine transport via diffusion (extracellular to periplasm) | L-Isoleucine [extracellular space] ⇌ L-Isoleucine [periplasm] | several | - | WP_027068256.1 | -
Ktex: Potassium transport via diffusion (extracellular to periplasm) | Potassium [extracellular space] ⇌ Potassium [periplasm] | several | - | WP_027068256.1 | -
LEUtex: L-leucine transport via diffusion (extracellular to periplasm) | L-Leucine [extracellular space] ⇌ L-Leucine [periplasm] | several | - | WP_027068256.1 | -
MELIBtex: Melibiose transport via diffusion (extracellular to periplasm) | Melibiose [extracellular space] ⇌ Melibiose [periplasm] | several | - | - | -
MEOHtex: Methanol transport via diffusion (extracellular to periplasm) | Methanol [extracellular space] ⇌ Methanol [periplasm] | several | - | WP_027068256.1 | -
MG2tex: Magnesium (Mg+2) transport via diffusion (extracellular to periplasm) | Magnesium [extracellular space] ⇌ Magnesium [periplasm] | several | - | WP_027068256.1 | -
MNtex: Manganese (Mn+2) transport via diffusion (extracellular to periplasm) | Mn2+ [extracellular space] ⇌ Mn2+ [periplasm] | several | - | WP_027068256.1 | -
NAtex: Sodium transport via diffusion (extracellular to periplasm) | Sodium [extracellular space] ⇌ Sodium [periplasm] | several | - | WP_027068256.1 | -
NH4tex: Ammonia transport via diffusion (extracellular to periplasm) | Ammonium [extracellular space] ⇌ Ammonium [periplasm] | several | - | WP_027068256.1 (can also be spontaneous) | -
NI2tex: Nickel transport via diffusion (extracellular to periplasm) | Nickel [extracellular space] ⇌ Nickel [periplasm] | several | - | WP_027068256.1 | -
NO2tex: Nitrite transport via diffusion (extracellular to periplasm) | Nitrite [extracellular space] ⇌ Nitrite [periplasm] | several | - | WP_027068256.1 | -
NO3tex: Nitrate transport via diffusion (extracellular to periplasm) | Nitrate [extracellular space] ⇌ Nitrate [periplasm] | several | - | WP_027068256.1 | -
OAAtex: Oxaloacetate transport via diffusion extracellular to periplasm | Oxaloacetate [extracellular space] ⇌ Oxaloacetate [periplasm] | several | 5.3.2.2 | WP_022698953.1 | -
OCTAtex: Octanoate transport via diffusion (extracellular to periplasm) | Octanoate (n-C8:0) [extracellular space] ⇌ Octanoate (n-C8:0) [periplasm] | several | - | - | -
PItex: Phosphate transport via diffusion (extracellular to periplasm) | Phosphate [extracellular space] ⇌ Phosphate [periplasm] | several | - | WP_027068256.1 | -
PPAtex: Propionate transport via diffusion | Propionate (n-C3:0) [extracellular space] ⇌ Propionate (n-C3:0) [periplasm] | several | - | WP_027068256.1 | -
PYRtex: Pyruvate transport via diffusion (extracellular to periplasm) | Pyruvate [extracellular space] ⇌ Pyruvate [periplasm] | several | - | WP_027068256.1 | -
RAFFtex: Raffinose transport transport via diffusion extracellular to periplasm | Raffinose [extracellular space] ⇌ Raffinose [periplasm] | several | - | WP_022698953.1 | -
SKMtex: Shikimate transport via diffusion (extracellular to periplasm) | Shikimate [extracellular space] ⇌ Shikimate [periplasm] | several | - | - | -
SO4tex: Sulfate transport via diffusion (extracellular to periplasm) | Sulfate [extracellular space] ⇌ Sulfate [periplasm] | several | - | WP_027068256.1 | -
TARTRDtex: D-tartrate transport via diffusion (extracellular to periplasm) | D-tartrate [extracellular space] ⇌ D-tartrate [periplasm] | several | - | - | -
TETtex: Tetrathionate transport via diffusion extracellular to periplasm | Tetrathionate [extracellular space] ⇌ Tetrathionate [periplasm] | several | - | WP_022698953.1 | -
TSULtex: Thiosulfate transport via diffusion (extracellular to periplasm) | Thiosulfate [extracellular space] ⇌ Thiosulfate [periplasm] | several | - | WP_027068256.1 | -
VALtex: L-valine transport via diffusion (extracellular to periplasm) | L-Valine [extracellular space] ⇌ L-Valine [periplasm] | several | - | WP_027068256.1 | -
Zn2tex: Zinc (Zn+2) transport via diffusion (extracellular to periplasm) | Zinc [extracellular space] ⇌ Zinc [periplasm] | several | - | WP_027068256.1 | -

Genes: WP_022698953.1, WP_027068256.1, WP_022698526.1, WP_081639537.1